Glycolysis / Gluconeogenesis in Vandammella animalimorsus
Subsystem of 2029117.3 (emmamglass/ProbioticsAndWomensHealth), a genome-scale metabolic model of Vandammella animalimorsus. It holds 25 reactions and 38 genes.
The model file names no subsystems; reactions are grouped by the subsystem or pathway that their identifiers have in BiGG, VMH, KEGG or MetaCyc, so a group may be only a fragment of its pathway.
Identifiers like bxe:Bxe_B2518 are KEGG genes, often of other species, which seem to stand in for this genome's matching genes.

reaction | equation | compartment | EC | gene rule | PMID
rxn38034_c: ALCOHOL-DEHYDROG-RXN | Ethanol + NAD ⇌ NADH + H+ + Acetaldehyde | cytosol | 1.1.1.1, 1.1.1.71 | bxe:Bxe_B2518 or reh:H16_B1699 or rle:RL2813 or bpe:BP0777 or pact:CA264_20025 or dac:Daci_2414 | -
rxn31363_c: Aldehyde Dehydrogenase, Putative / Antiquitin, Putative | Acetaldehyde + H2O + NADP ⇌ NADPH + Acetate + 2 H+ | cytosol | 1.2.1.3, 1.2.1.4, 1.2.1.5 | bub:BW23_1578 | -
rxn31362_c: Aldehyde Dehydrogenase, Putative (Aldh) | H2O + NAD + Acetaldehyde ⇌ NADH + Acetate + 2 H+ | cytosol | 1.2.1.3, 1.2.1.5 | vpd:VAPA_2c10470 or pacr:FXN63_15775 | -
rxn31758_c: Acetate--Coa Ligase (Adp-Forming) | ATP + CoA + Acetate ⇌ ADP + Phosphate + Acetyl-CoA | cytosol | 6.2.1.13 | rci:RCIX1774 | -
rxn38077_c: DIHYDLIPACETRANS-RXN | Dihydrolipoamide + Acetyl-CoA ⇌ CoA + S-Acetyldihydrolipoamide | cytosol | 2.3.1.12 | dor:Desor_4331 or dpy:BA022_05800 | -
rxn34254_c: 2-(alpha-Hydroxyethyl)thiamine diphosphate:lipoamide | Lipoamide + 2-Hydroxyethyl-ThPP ⇌ TPP + S-Acetyldihydrolipoamide | cytosol | 1.2.4.1 | oto:ADJ79_01685 | -
rxn31361_c: pyruvate dehydrogenase E1 component alpha subunit | Pyruvate + TPP + H+ → CO2 + 2-Hydroxyethyl-ThPP | cytosol | 1.2.4.1, 2.2.1.6, 4.1.1.1 | oto:ADJ79_01685 or kgy:EHF36_01300 or aaa:Acav_2171 or ctes:O987_14110 or hyb:Q5W_12860 | -
rxn30338_c: Acetyl-Coa Synthetase | ATP + CoA + Acetate → PPi + AMP + Acetyl-CoA + H+ | cytosol | 6.2.1.1 | aoz:HUE56_26935 or psu:Psesu_0239 | -
rxn00519_c: Itp:Oxaloacetate Carboxy-Lyase (Adding Itp; Phosphoenolpyruvate-Forming) | Oxaloacetate + ITP → IDP + CO2 + Phosphoenolpyruvate | cytosol | 4.1.1.32 | cser:CCO03_01230 | -
rxn35242_c: ATP:pyruvate 2-O-phosphotransferase | ADP + Phosphoenolpyruvate + H+ ⇌ ATP + Pyruvate | cytosol | 2.7.1.40 | rsl:RPSI07_mp1425 | -
rxn00305_c: Gtp:Oxaloacetate Carboxy-Lyase (Adding Gtp;Phosphoenolpyruvate-Forming) | Oxaloacetate + GTP ⇌ CO2 + GDP + Phosphoenolpyruvate | cytosol | 4.1.1.32 | cser:CCO03_01230 | -
rxn37953_c: 14-3-2-protein | 2-Phospho-D-glycerate ⇌ H2O + Phosphoenolpyruvate | cytosol | 4.2.1.11 | dia:Dtpsy_0912 | -
rxn38257_c: 3-PGK | 3-Phosphoglycerate + ATP ⇌ 1,3-Bisphospho-D-glycerate + ADP | cytosol | 2.7.2.3 | mela:C6568_08670 | -
rxn38113_c: 3-phosphoglyceraldehyde dehydrogenase | NAD + Phosphate + Glyceraldehyde3-phosphate ⇌ NADH + H+ + 1,3-Bisphospho-D-glycerate | cytosol | 1.2.1.12, 1.2.1.59 | cser:CCO03_00035 | -
rxn35234_c: 2-Phospho-D-glycerate 2,3-phosphomutase | 3-Phosphoglycerate ⇌ 2-Phospho-D-glycerate | cytosol | 5.4.2.1, 5.4.2.11, 5.4.2.12 | csm:CSUB8521_1011 or melm:C7H73_04885 or hyl:LPB072_19990 or nio:NITINOP_0768 | -
rxn31329_c: Enzyme N6-(Dihydrolipoyl)Lysine:Nad+ Oxidoreductase; Dihydrolipoyl Dehydrogenase | NAD + Dihydrolipoamide-E ⇌ NADH + H+ + Enzyme N6-(lipoyl)lysine | cytosol | 1.8.1.4 | otk:C6570_11205 or ack:C380_10915 or pcq:PcP3B5_36010 | -
rxn34220_c: Glucose-6-Phosphate Isomerase | D-glucose-6-phosphate ⇌ beta-D-Glucose 6-phosphate | cytosol | 5.1.3.15, 5.3.1.9 | amon:H9L24_19280 or stem:CLM74_21050 | -
rxn33486_c: Glucose-6-Phosphate Isomerase | beta-D-Glucose 6-phosphate ⇌ D-fructose-6-phosphate | cytosol | 5.3.1.9 | amon:H9L24_19280 | -
rxn03517_c: Ethanol:Cytochrome C Oxidoreductase | Pyrroloquinoline-quinone + Ethanol → Acetaldehyde + PQQH2 | cytosol | 1.1.2.8 | abac:LuPra_04749 | -
rxn20583_c: Phosphoglucose Mutase | Glucose-1-phosphate ⇌ 6-O-phosphonato-alpha-D-glucopyranose | cytosol | 5.4.2.2 | - | -
rxn38399_c: RXN-6182 | 6-O-phosphonato-alpha-D-glucopyranose ⇌ 6-O-phosphonato-beta-D-fructofuranose | cytosol | 5.3.1.9 | amon:H9L24_19280 | -
rxn30665_c: D-fructose 1,6-diphosphatase | 1,6-di-O-phosphonato-beta-D-fructofuranose + H2O ⇌ Phosphate + 6-O-phosphonato-beta-D-fructofuranose | cytosol | 3.1.3.11 | amon:H9L24_02415 | -
rxn38004_c: 6-phosphofructokinase | ATP + 6-O-phosphonato-beta-D-fructofuranose ⇌ ADP + H+ + 1,6-di-O-phosphonato-beta-D-fructofuranose | cytosol | 2.7.1.11 | lmir:NCTC12852_01478 | -
rxn38097_c: 1,6-Diphosphofructose aldolase | 1,6-di-O-phosphonato-beta-D-fructofuranose ⇌ Glycerone-phosphate + Glyceraldehyde3-phosphate | cytosol | 4.1.2.13 | psuw:WQ53_07630 | -
rxn33035_c: Triosephosphate Isomerase | Glyceraldehyde3-phosphate ⇌ Glycerone-phosphate | cytosol | 5.3.1.1 | aav:Aave_1261 | -

Genes: oto:ADJ79_01685, kgy:EHF36_01300, aaa:Acav_2171, ctes:O987_14110, hyb:Q5W_12860, bub:BW23_1578, rsl:RPSI07_mp1425, vpd:VAPA_2c10470, pacr:FXN63_15775, amon:H9L24_02415, rci:RCIX1774, bxe:Bxe_B2518, reh:H16_B1699, rle:RL2813, bpe:BP0777, pact:CA264_20025, dac:Daci_2414, psuw:WQ53_07630, dor:Desor_4331, dpy:BA022_05800, cser:CCO03_01230, mela:C6568_08670, aoz:HUE56_26935, psu:Psesu_0239, csm:CSUB8521_1011, melm:C7H73_04885, hyl:LPB072_19990, nio:NITINOP_0768, aav:Aave_1261, otk:C6570_11205, ack:C380_10915, pcq:PcP3B5_36010, cser:CCO03_00035, dia:Dtpsy_0912, amon:H9L24_19280, stem:CLM74_21050, lmir:NCTC12852_01478, abac:LuPra_04749